# Arginine biosynthesis - Streptomyces reticuli
KEGG pathway srw00220
Organism: Streptomyces reticuli (Prokaryotes > Bacteria > Actinomycetota > Streptomyces)
Derived from the reference map by orthology, which does not show that the pathway is active here.
Class: Metabolism > Amino acid metabolism

Ornithine biosynthesis, glutamate => ornithine (module M00028, complete in this genome):
1) L-Glutamate => N-Acetyl-L-glutamate. Acetyl-CoA + L-Glutamate <=> CoA + N-Acetyl-L-glutamate (R00259, EC 2.3.1.1). Catalysed by amino-acid N-acetyltransferase: argA (TUE45_04934); glutamate N-acetyltransferase / amino-acid N-acetyltransferase: argJ (TUE45_02001).
2) N-Acetyl-L-glutamate => N-Acetyl-L-glutamate 5-phosphate. ATP + N-Acetyl-L-glutamate <=> ADP + N-Acetyl-L-glutamate 5-phosphate (R02649, EC 2.7.2.8). Catalysed by acetylglutamate kinase: argB_1 (TUE45_02000).
3) N-Acetyl-L-glutamate 5-phosphate => N-Acetyl-L-glutamate 5-semialdehyde. N-Acetyl-L-glutamate 5-semialdehyde + Orthophosphate + NADP+ <=> N-Acetyl-L-glutamate 5-phosphate + NADPH + H+ (R03443, EC 1.2.1.38). Catalysed by N-acetyl-gamma-glutamyl-phosphate reductase: argC_1 (TUE45_02002).
4) N-Acetyl-L-glutamate 5-semialdehyde => N-Acetylornithine. N-Acetylornithine + 2-Oxoglutarate <=> N-Acetyl-L-glutamate 5-semialdehyde + L-Glutamate (R02283, EC 2.6.1.11). Catalysed by acetylornithine/N-succinyldiaminopimelate aminotransferase: argD_1 (TUE45_01999).
5) N-Acetylornithine => L-Ornithine. N-Acetylornithine + H2O <=> Acetate + L-Ornithine (R00669, EC 3.5.1.16). Catalysed by acetylornithine deacetylase: argE (TUE45_06943). Alternatively: N-Acetylornithine + L-Glutamate <=> L-Ornithine + N-Acetyl-L-glutamate (R02282, EC 2.3.1.35). Catalysed by glutamate N-acetyltransferase / amino-acid N-acetyltransferase: argJ.

Ornithine-ammonia cycle (module M00978, complete in this genome):
1) Ammonia => L-Glutamine. ATP + L-Glutamate + Ammonia <=> ADP + Orthophosphate + L-Glutamine (R00253, EC 6.3.1.2). Catalysed by glutamine synthetase: glnA_1 (TUE45_02038), glnA_2 (TUE45_02743), glnII (TUE45_02754), glnA_3 (TUE45_02803), glnA_4 (TUE45_07356).
2) L-Glutamine => Carbamoyl phosphate. 2 ATP + L-Glutamine + HCO3- + H2O <=> 2 ADP + Orthophosphate + L-Glutamate + Carbamoyl phosphate (R00575, EC 6.3.5.5). Catalysed by carbamoyl-phosphate synthase large subunit: carB_1 (TUE45_01888), carB_2 (TUE45_06915); carbamoyl-phosphate synthase small subunit: carA_1 (TUE45_01889), carA_2 (TUE45_06916).
3) Carbamoyl phosphate => L-Citrulline. Carbamoyl phosphate + L-Ornithine <=> Orthophosphate + L-Citrulline (R01398, EC 2.1.3.3). Catalysed by ornithine carbamoyltransferase: argF_1 (TUE45_03042), argF_2 (TUE45_06572).
4) L-Citrulline => N-(L-Arginino)succinate. ATP + L-Citrulline + L-Aspartate <=> AMP + Diphosphate + N-(L-Arginino)succinate (R01954, EC 6.3.4.5). Catalysed by argininosuccinate synthase: argG (TUE45_01991).
5) N-(L-Arginino)succinate => L-Arginine. N-(L-Arginino)succinate <=> Fumarate + L-Arginine (R01086, EC 4.3.2.1). Catalysed by argininosuccinate lyase: argH (TUE45_01990).
6) L-Arginine => CO2 + Ammonia. L-Arginine + 2 H2O <=> L-Ornithine + CO2 + 2 Ammonia (R13308, EC 3.5.3.27). Catalysed by arginine dihydrolase: TUE45_01609, TUE45_03870.

Further reactions:
N-Acetyl-L-citrulline => L-Citrulline. N-Acetyl-L-citrulline + H2O <=> Acetate + L-Citrulline (R09107, EC 3.5.1.16). Catalysed by acetylornithine deacetylase: argE.
LysW-L-glutamate => LysW-L-glutamyl 5-phosphate. LysW-L-glutamate + ATP <=> LysW-L-glutamyl 5-phosphate + ADP (R10930, EC 2.7.2.19). Catalysed by [amino group carrier protein]-L-2-aminoadipate/L-glutamate 6-kinase: argB_2 (TUE45_06898).
LysW-L-glutamyl 5-phosphate => LysW-L-glutamate 5-semialdehyde. LysW-L-glutamyl 5-phosphate + NADPH + H+ <=> LysW-L-glutamate 5-semialdehyde + NADP+ + Orthophosphate (R10931, EC 1.2.1.106). Catalysed by [amino group carrier protein]-6-phospho-L-2-aminoadipate/5-phospho-L-glutamate reductase: argC_2 (TUE45_06897).
L-Glutamate <=> Ammonia. L-Glutamate + NAD+ + H2O <=> 2-Oxoglutarate + Ammonia + NADH + H+ (R00243, EC 1.4.1.2, 1.4.1.3). Catalysed by glutamate dehydrogenase (NAD(P)+): rocG (TUE45_06900); glutamate dehydrogenase: gdhB (TUE45_03585).
Ammonia <=> Carbamoyl phosphate. ATP + Ammonia + HCO3- <=> ADP + Carbamoyl phosphate + H2O (R00150, EC 2.7.2.2). Catalysed by carbamate kinase: arcC1 (TUE45_pSRc_0072).
L-Glutamate <=> Ammonia. L-Glutamate + NADP+ + H2O <=> 2-Oxoglutarate + Ammonia + NADPH + H+ (R00248, EC 1.4.1.3). Catalysed by glutamate dehydrogenase (NAD(P)+): rocG.
L-Arginine <=> L-Citrulline. L-Arginine + H2O <=> L-Citrulline + Ammonia (R00552, EC 3.5.3.6). Catalysed by arginine deiminase: arcA (TUE45_06571).
L-Glutamine => Ammonia. L-Glutamine + H2O <=> L-Glutamate + Ammonia (R00256, EC 3.5.1.2, 6.3.5.5). Catalysed by glutaminase: glsA (TUE45_01064); carbamoyl-phosphate synthase large subunit: carB_1, carB_2; carbamoyl-phosphate synthase small subunit: carA_1, carA_2; phosphoribosylformylglycinamidine synthase subunit PurQ / glutaminase: purQ (TUE45_03655).
Urea => Ammonia + HCO3-. Urea + 2 H2O <=> HCO3- + 2 Ammonia (R13420, EC 3.5.1.5). Catalysed by urease subunit alpha: ureC_1 (TUE45_01621), ureC_2 (TUE45_06028); urease subunit beta: ureB (TUE45_01622); urease subunit gamma: ureA_1 (TUE45_01623); urease subunit gamma/beta: ureA_2 (TUE45_06027).
2-Oxoglutarate => L-Glutamate. L-Alanine + 2-Oxoglutarate <=> Pyruvate + L-Glutamate (R00258, EC 2.6.1.2). Catalysed by alanine-synthesizing transaminase: alaA_1 (TUE45_05514), alaA_2 (TUE45_06845).
2-Oxoglutarate => L-Glutamate. L-Aspartate + 2-Oxoglutarate <=> Oxaloacetate + L-Glutamate (R00355, EC 2.6.1.1). Catalysed by aspartate aminotransferase: TUE45_05187, TUE45_06905.

Other genes on the map:
TUE45_06895: hypothetical protein [K05826]
TUE45_06906: hypothetical protein [K05826]

Modules complete in this genome:
Ornithine biosynthesis, glutamate => ornithine (M00028)
Arginine biosynthesis, ornithine => arginine (M00844)
Ornithine-ammonia cycle (M00978)
